EMBL GEMs Fictibacillus phosphorivorans G25 29: Glycine and Serine Metabolism
Organism: Fictibacillus phosphorivorans G25 29
10 reactions and 13 genes.
The model file names no subsystems; reactions are grouped by the subsystem or pathway that their identifiers have in BiGG, VMH, KEGG or MetaCyc, so a group may be only a fragment of its pathway.

- Nicotinamide adenine dinucleotide phosphate + D-Serine <-> 2-Aminomalonate semialdehyde + H+ + Nicotinamide adenine dinucleotide phosphate - reduced in the cytosol. D-serine dehydrogenase, encoded by WP_066395926.1 or WP_082861549.1.
- Nicotinamide adenine dinucleotide phosphate + L-Serine <-> 2-Aminomalonate semialdehyde + H+ + Nicotinamide adenine dinucleotide phosphate - reduced in the cytosol. L-serine dehydrogenase (EC 1.1.1.276), encoded by WP_066392272.1 or WP_066395926.1 or WP_082861549.1.
- ATP + (R)-Glycerate -> D-Glycerate 2-phosphate + ADP + H+ in the cytosol. Glycerate kinase (EC 2.7.1.31), encoded by WP_066398325.1.
- 3-Phospho-D-glycerate + Nicotinamide adenine dinucleotide -> 3-Phosphohydroxypyruvate + H+ + Nicotinamide adenine dinucleotide - reduced in the cytosol. Phosphoglycerate dehydrogenase (EC 1.1.1.95), encoded by WP_066395767.1.
- 3-Phosphohydroxypyruvate + L-Glutamate -> 2-Oxoglutarate + O-Phospho-L-serine in the cytosol. Phosphoserine transaminase (EC 2.6.1.52), encoded by WP_066391390.1.
- H2O + O-Phospho-L-serine -> Phosphate + L-Serine in the cytosol. Phosphoserine phosphatase (L-serine) (EC 3.1.3.3), encoded by WP_066390808.1.
- L-Serine + 5,6,7,8-Tetrahydrofolate <-> Glycine + H2O + 5,10-Methylenetetrahydrofolate in the cytosol. Glycine hydroxymethyltransferase, reversible (EC 2.1.2.1), encoded by WP_066398968.1.
- Acetyl-CoA + Glycine <-> L-2-Amino-3-oxobutanoate + Coenzyme A in the cytosol. Glycine C-acetyltransferase (EC 2.3.1.37), encoded by WP_066399972.1.
- L-Serine -> Ammonium + Pyruvate in the cytosol. L-serine deaminase (EC 4.3.1.19), encoded by WP_082861463.1 or (WP_066393571.1 and WP_066393573.1).
- Nicotinamide adenine dinucleotide + L-Threonine -> L-2-Amino-3-oxobutanoate + H+ + Nicotinamide adenine dinucleotide - reduced in the cytosol. L-threonine dehydrogenase (EC 1.1.1.103), encoded by WP_066399969.1.